Tetrahydrofolate interconversion in Pseudoclavibacter helvolus

Class: One-carbon metabolism. Proteins placed by automatic annotation (unreviewed entries).

Member: glycine hydroxymethyltransferase (EC 2.1.2.1). Genes: glyA (FHX72_002905, A0A7W4YFN5)
  (6R)-5,10-methylene-5,6,7,8-tetrahydrofolate + glycine + H2O = (6S)-5,6,7,8-tetrahydrofolate + L-serine [RHEA:15481]
Member: methylenetetrahydrofolate dehydrogenase (NADP(+)) (EC 1.5.1.5); methenyltetrahydrofolate cyclohydrolase (EC 3.5.4.9). Genes: folD (FHX72_002906, A0A7W4YHA2)
  (6R)-5,10-methylene-5,6,7,8-tetrahydrofolate + NADP(+) = (6R)-5,10-methenyltetrahydrofolate + NADPH [RHEA:22812]
  (6R)-5,10-methenyltetrahydrofolate + H2O = (6R)-10-formyltetrahydrofolate + H(+) [RHEA:23700]
